phaeogem Halopteris paniculata: 24-epi-campesterol, fucosterol, and clionasterol biosynthesis (diatoms)
Organism: Halopteris paniculata
8 reactions and 10 genes.

1. Cycloeucalenol lyase (cyclopropane-decyclizing)
   cycloeucalenol -> obtusifoliol  (cytosol)
   Genes: H_paniculata_contig3490_9300_1

2. sterol,NADPH:oxygen oxidoreductase (14-methyl cleaving)
   obtusifoliol + 3 dioxygen + 3 a reduced [NADPH-hemoprotein reductase] -> 4α-methyl-5α-ergosta-8,14,24(28)-trien-3β-ol + formate + 4 H2O + 3 an oxidized [NADPH-hemoprotein reductase] + H+  (cytosol)
   Genes: H_paniculata_contig962_17318_1

3. 4α-methyl-5α-ergosta-8,14,24(28)-trien-3β-ol Δ14 reductase
   4α-methyl-5α-ergosta-8,14,24(28)-trien-3β-ol + NADPH + H+ -> 4α-methylfecosterol + NADP+  (cytosol)
   Genes: (H_paniculata_contig12_1272_1) or (H_paniculata_contig3196_8602_1)

4. RXN-22206
   isoavenasterol + 2 a ferrocytochrome b5 + dioxygen + 2 H+ -> 5-dehydroisoavenasterol + 2 a ferricytochrome b5 + 2 H2O  (cytosol)
   Genes: (H_paniculata_contig22956_6151_1) or (H_paniculata_contig892_16797_1)

5. RXN-22198
   5-dehydroisoavenasterol + NADPH + H+ -> fucosterol + NADP+  (cytosol)
   Genes: (H_paniculata_contig104_270_1) or (H_paniculata_contig25_6805_1)

6. rxn07312
   cycloartenol + S-adenosyl-L-methionine -> H+ + S-adenosyl-L-homocysteine + 24-methylenecycloartanol  (cytosol)
   Genes: (H_paniculata_contig202_5211_1) or (H_paniculata_contig1336_2104_1)

7. C-5 sterol desaturase
   episterol + dioxygen + 2 a ferrocytochrome b5 + 2 H+ -> ergosta-5,7,24(28)-trien-3β-ol + 2 H2O + 2 a ferricytochrome b5  (cytosol)
   Genes: (H_paniculata_contig892_16797_1) or (H_paniculata_contig22956_6151_1)

8. RXN-707
   ergosta-5,7,24(28)-trien-3β-ol + NADPH + H+ -> chalinasterol + NADP+  (cytosol)
   Genes: (H_paniculata_contig25_6805_1) or (H_paniculata_contig104_270_1)

Genes: H_paniculata_contig962_17318_1, H_paniculata_contig3490_9300_1, H_paniculata_contig104_270_1, H_paniculata_contig25_6805_1, H_paniculata_contig22956_6151_1, H_paniculata_contig892_16797_1, H_paniculata_contig202_5211_1, H_paniculata_contig1336_2104_1, H_paniculata_contig12_1272_1, H_paniculata_contig3196_8602_1